Target: Znf511
Organism: Mus musculus (translated from human by orthology)
Evidence: text mining, prediction, high-throughput screens or automatic expansion of pathway diagrams; not curated as such by hand
Identifier: Q6P0X2
Protein name: Zinc finger protein 511

Text-mined or predicted regulation:
- Transcription factors without a cited paper, each regulates transcription of Znf511: Ctcf [ENCODE-proximal, PAZAR, DoRothEA confidence D]; E2f4 [ARACNe-GTEx, PAZAR, DoRothEA confidence D]; Egr1, Ets1, Fos, Stat1, Tfap2c [PAZAR, DoRothEA confidence D]; Foxj2 [ReMap, DoRothEA confidence D]